Pyruvate oxidation in Candidatus Nitrosacidococcus tergens

Genome GCF_902810445.1 (Gammaproteobacteria); 2 of 10 orthologous groups present.

- AceF, Pyruvate/2-oxoglutarate dehydrogenase complex, dihydrolipoamide acyltransferase (E2) component (COG0508; EC 2.3.1.12): NSCAC_RS02700 (WP_197744890.1, 444 aa)
- AceE, Pyruvate dehydrogenase complex, dehydrogenase (E1) component (COG2609; EC 1.2.4.1): NSCAC_RS02695 (WP_197744889.1, 891 aa)
Not found in this genome: AcoB (COG0022), PorA (COG0674), PorB (COG1013), PorG (COG1014), AcoA (COG1071), PorD (COG1144), PflD (COG1882), PDC1 (COG3961)
